Organism: Sequoiadendron giganteum
Source: MapMan bin assignment (PLAZA 5.0)

Genes assigned to this bin (3):
- SEGI_16917
- SEGI_17633
- SEGI_35309

MapMan bin: Coenzyme metabolism > iron-sulfur cluster assembly machinery > plastidial SUF system > transfer phase > scaffold protein (NFU1/2/3)
Identifier: 7.11.1.2.2
Parent bin: Coenzyme metabolism > iron-sulfur cluster assembly machinery > plastidial SUF system > transfer phase
